N(7)-methylguanine-tRNA biosynthesis in Manihot esculenta

Class: tRNA modification. Proteins placed by automatic annotation (unreviewed entries).

Member: tRNA (guanine(46)-N(7))-methyltransferase (EC 2.1.1.33). Genes: MANES_08G049200v8 (A0A2C9VDG9)
  guanosine(46) in tRNA + S-adenosyl-L-methionine = N(7)-methylguanosine(46) in tRNA + S-adenosyl-L-homocysteine [RHEA:42708]
Other members. Genes: MANES_05G079700v8 (A0A2C9VWR7)
